Pathway: Methane metabolism - Kaistella carnis
KEGG pathway ccas00680
Organism: Kaistella carnis (Prokaryotes > Bacteria > Bacteroidota > Kaistella)
The steps and any description are KEGG's general ones. This genome's genes are matched to them by orthology.
Class: Metabolism > Energy metabolism

[Serine biosynthesis, glycerate-3P => serine (module M00020, partly present)]
(1) 3-Phospho-D-glycerate => 3-Phosphonooxypyruvate. 3-Phospho-D-glycerate + NAD+ <=> 3-Phosphonooxypyruvate + NADH + H+ (R01513, EC 1.1.1.95). Catalysed by D-3-phosphoglycerate dehydrogenase / 2-oxoglutarate reductase: EIB73_04265, EIB73_11470, EIB73_14940.
(2) 3-Phosphonooxypyruvate => O-Phospho-L-serine. O-Phospho-L-serine + 2-Oxoglutarate <=> 3-Phosphonooxypyruvate + L-Glutamate (R04173, EC 2.6.1.52). Catalysed by phosphoserine aminotransferase: serC (EIB73_04260).
(3) O-Phospho-L-serine => L-Serine. Reaction R00582. No gene is listed for this step.

[Formaldehyde assimilation, xylulose monophosphate pathway (module M00344, partly present)]
(1) Formaldehyde => Glycerone. Reaction R01440. No gene is listed for this step.
(2) Glycerone => Glycerone phosphate. Reaction R01011. No gene is listed for this step.
(3) Glycerone phosphate <=> D-Fructose 1,6-bisphosphate. D-Fructose 1,6-bisphosphate <=> Glycerone phosphate + D-Glyceraldehyde 3-phosphate (R01068, EC 4.1.2.13). Catalysed by fructose-bisphosphate aldolase, class II: EIB73_09825; fructose-bisphosphate aldolase, class I: EIB73_11965.
(4) D-Fructose 1,6-bisphosphate => D-Fructose 6-phosphate. D-Fructose 1,6-bisphosphate + H2O <=> D-Fructose 6-phosphate + Orthophosphate (R00762, EC 3.1.3.11). Catalysed by fructose-1,6-bisphosphatase I: EIB73_13805.

[Further reactions]
- Glycine => L-Serine. 5,10-Methylenetetrahydrofolate + Glycine + H2O <=> Tetrahydrofolate + L-Serine (R00945, EC 2.1.2.1). Catalysed by glycine hydroxymethyltransferase: EIB73_13395.
- 2-Phospho-D-glycerate <=> Phosphoenolpyruvate. 2-Phospho-D-glycerate <=> Phosphoenolpyruvate + H2O (R00658, EC 4.2.1.11). Catalysed by enolase 1/2/3: EIB73_08450.
- Phosphoenolpyruvate => Oxaloacetate. Orthophosphate + Oxaloacetate <=> H2O + Phosphoenolpyruvate + CO2 (R00345, EC 4.1.1.31). Catalysed by phosphoenolpyruvate carboxylase: EIB73_00430.
- Oxaloacetate => (S)-Malate. (S)-Malate + NAD+ <=> Oxaloacetate + NADH + H+ (R00342, EC 1.1.1.37). Catalysed by malate dehydrogenase: EIB73_07165.
- Coenzyme M 7-mercaptoheptanoylthreonine-phosphate heterodisulfide => Coenzyme B + Coenzyme M. Coenzyme M 7-mercaptoheptanoylthreonine-phosphate heterodisulfide + Dihydromethanophenazine <=> Coenzyme B + Coenzyme M + Methanophenazine (R04540, EC 1.8.98.1). Catalysed by heterodisulfide reductase subunit D: EIB73_11365.
- Acetate <=> Acetyl-CoA. ATP + Acetate + CoA <=> AMP + Diphosphate + Acetyl-CoA (R00235, EC 6.2.1.1). Catalysed by acetyl-CoA synthetase: acs (EIB73_04485).
- (2R)-3-Sulfolactate => 3-Sulfopyruvate. (2R)-3-Sulfolactate + NAD+ <=> 3-Sulfopyruvate + NADH + H+ (R07136, EC 1.1.1.37). Catalysed by malate dehydrogenase: EIB73_07165.
- D-Fructose 6-phosphate => D-Fructose 1,6-bisphosphate. ATP + D-Fructose 6-phosphate <=> ADP + D-Fructose 1,6-bisphosphate (R00756, EC 2.7.1.11). Catalysed by 6-phosphofructokinase 1: pfkA (EIB73_05455).
- L-Serine => 5,10-Methylenetetrahydromethanopterin. L-Serine + 5,6,7,8-Tetrahydromethanopterin <=> 5,10-Methylenetetrahydromethanopterin + Glycine + H2O (R09099, EC 2.1.2.1). Catalysed by glycine hydroxymethyltransferase: EIB73_13395.
- 2-Phospho-D-glycerate <=> 3-Phospho-D-glycerate (R01518, EC 5.4.2.12). Catalysed by 2,3-bisphosphoglycerate-independent phosphoglycerate mutase: EIB73_02645.
- Trimethylamine => Trimethylamine N-oxide. Trimethylamine + NADPH + H+ + Oxygen <=> Trimethylamine N-oxide + NADP+ + H2O (R05623, EC 1.14.13.148). Catalysed by trimethylamine monooxygenase: EIB73_03325.
